Hexose metabolism in Chitinophaga lutea

Class: Carbohydrate metabolism. Proteins placed by automatic annotation (unreviewed entries).

Member: aldose 1-epimerase (EC 5.1.3.3). Genes: EGT74_25255 (A0A3N4PP05)
  alpha-D-glucose = beta-D-glucose [RHEA:10264]
